# Virion - Lassa virus and SFTS virus - Hyalella azteca
KEGG pathway hazt03273
Organism: Hyalella azteca (Eukaryotes > Animals > other Arthropods > Crustaceans)
Projected from a reference pathway through KEGG orthologs, so not all of it need apply to this organism.
Class: Genetic Information Processing > Information processing in viruses

Genes
  108666235: lysosome-associated membrane glycoprotein 1 [K06528]
  zip (108679695): myosin heavy chain, non-muscle isoform X1 [K10352]
  108672021: C-type lectin lectoxin-Enh4-like [K06563]
